One subsystem of EMBL GEMs Micromonospora peucetia DSM 43363, a genome-scale metabolic model of Micromonospora peucetia DSM 43363: 8 reactions and 3 genes.
The model file names no subsystems; reactions are grouped by the subsystem or pathway that their identifiers have in BiGG, VMH, KEGG or MetaCyc, so a group may be only a fragment of its pathway.

- H+ + NADPH + O2 + Palmitoyl-CoA (n-C16:0CoA) -> 2 H2O + Hexadecenoyl-CoA (n-C16:1CoA) + NADP+ in the cytosol. Palmitoyl CoA desaturase  n C160CoA   n C161CoA (EC 1.14.19.1), encoded by WP_091631521.1.
- H+ + NADPH + O2 + Stearoyl-CoA (n-C18:0CoA) -> 2 H2O + NADP+ + Octadecenoyl-CoA (n-C18:1CoA) in the cytosol. Stearoyl CoA desaturase  n C180CoA   n C181CoA (EC 1.14.19.1), encoded by WP_091633092.1.
- Dodecanoate (n-C12:0) + 3 H+ + Malonyl-CoA + 2 NADPH -> CO2 + CoA + H2O + 2 NADP+ + Tetradecanoate (n-C14:0) in the cytosol. Fatty acid synthase  n C140 (EC 2.3.1.85), encoded by WP_091629283.1.
- ATP + 7 CoA + 6 FAD + 6 H2O + 6 NAD+ + Tetradecanoate (n-C14:0) -> 7 Acetyl-CoA + AMP + 6 FADH2 + 6 H+ + 6 NADH + Diphosphate in the cytosol. Fatty acid oxidation (tetradecanoate), no gene assigned.
- H2O + Phosphatidylethanolamine (dihexadecanoyl, n-C16:0) -> 2-Acyl-sn-glycero-3-phosphoethanolamine (n-C16:0) + H+ + Hexadecanoate (n-C16:0) in the cytosol. PLIPA1E160 (EC 3.1.1.32), no gene assigned.
- 3 H+ + Hexadecanoate (n-C16:0) + Malonyl-CoA + 2 NADPH -> CO2 + CoA + H2O + 2 NADP+ + Octadecanoate (n-C18:0) in the cytosol. Fatty acid synthase  n C180 (EC 2.3.1.85), no gene assigned.
- 3 H+ + Malonyl-CoA + 2 NADPH + Octadecanoate (n-C18:0) -> CO2 + CoA + H2O + 2 NADP+ + Arachidic acid in the cytosol. FAS200, no gene assigned.
- H2O + Phosphatidylethanolamine (dioctadecanoyl, n-C18:0) -> 2-Acyl-sn-glycero-3-phosphoethanolamine (n-C18:0) + H+ + Octadecanoate (n-C18:0) in the cytosol. PLIPA1E180 (EC 3.1.1.32), no gene assigned.

Genes: WP_091631521.1, WP_091633092.1, WP_091629283.1

Subsystem: Fatty Acid Metabolism